Nucleotide Salvage Pathway in Mycoplasma agalactiae PG2
Subsystem of EMBL GEMs Mycoplasma agalactiae PG2, a genome-scale metabolic model of Mycoplasma agalactiae PG2. It holds 57 reactions and 19 genes.
The model file names no subsystems; reactions are grouped by the subsystem or pathway that their identifiers have in BiGG, VMH, KEGG or MetaCyc, so a group may be only a fragment of its pathway.

1. Adenylate kinase, EC 2.7.4.3
   AMP + ATP <=> 2 ADP  (cytosol)
   Genes: WP_011949688.1

2. Adentylate kinase (GTP), EC 2.7.4.4
   AMP + GTP <=> ADP + GDP  (cytosol)
   Genes: WP_011949688.1

3. Adentylate kinase (ITP)
   AMP + ITP <=> ADP + IDP  (cytosol)
   Genes: WP_011949688.1

4. CMP nucleosidase, EC 3.2.2.10
   CMP + H2O => Cytosine + Alpha-D-Ribose 5-phosphate  (cytosol)

5. Cytidylate kinase (CMP), EC 2.7.4.25
   ATP + CMP <=> ADP + CDP  (cytosol)
   Genes: pyrH or cmk

6. Ribonucleoside-diphosphate reductase (CDP), EC 1.17.4.1
   CDP + Reduced thioredoxin => DCDP + H2O + Oxidized thioredoxin  (cytosol)
   Genes: MAG_RS03780

7. Cytidylate kinase (dCMP), EC 2.7.4.25
   ATP + DCMP <=> ADP + DCDP  (cytosol)
   Genes: pyrH or cmk

8. Nucleoside-diphosphate kinase (ATP:dCDP), EC 2.7.4.6
   ATP + DCDP <=> ADP + DCTP  (cytosol)

9. Deoxyadenylate kinase, EC 2.7.4.3
   ATP + DAMP <=> ADP + DADP  (cytosol)
   Genes: WP_011949688.1

10. Deoxyguanylate kinase (dGMP:ATP), EC 2.7.4.8
   ATP + DGMP <=> ADP + DGDP  (cytosol)
   Genes: gmk

11. Nucleoside-diphosphate kinase (ATP:dGDP), EC 2.7.4.6
   ATP + DGDP <=> ADP + DGTP  (cytosol)

12. Nicotinate-nucleotide adenylyltransferase, EC 2.7.7.18
   ATP + H+ + Nicotinate D-ribonucleotide <=> Deamino-NAD+ + Diphosphate  (cytosol)
   Genes: MAG_RS00400

13. 5'-nucleotidase (XMP), EC 3.1.3.5
   H2O + Xanthosine 5'-phosphate => Phosphate + Xanthosine  (cytosol)
   Genes: MAG_RS03010

14. Purine-nucleoside phosphorylase (Xanthosine), EC 2.4.2.1
   Phosphate + Xanthosine <=> Alpha-D-Ribose 1-phosphate + Xanthine  (cytosol)
   Genes: deoD

15. Purine-nucleoside phosphorylase (Adenosine), EC 2.4.2.1
   Adenosine + Phosphate <=> Adenine + Alpha-D-Ribose 1-phosphate  (cytosol)
   Genes: MAG_RS02140 or deoD

16. Adenine phosphoribosyltransferase, EC 2.4.2.8
   Adenine + 5-Phospho-alpha-D-ribose 1-diphosphate => AMP + Diphosphate  (cytosol)
   Genes: MAG_RS03540

17. Purine-nucleoside phosphorylase (Deoxyadenosine), EC 2.4.2.1
   Deoxyadenosine + Phosphate <=> 2-Deoxy-D-ribose 1-phosphate + Adenine  (cytosol)
   Genes: MAG_RS02140 or deoD

18. Deoxyuridine phosphorylase, EC 2.4.2.4
   Deoxyuridine + Phosphate <=> 2-Deoxy-D-ribose 1-phosphate + Uracil  (cytosol)
   Genes: MAG_RS02140 or deoD or MAG_RS02600

19. Purine-nucleoside phosphorylase (Deoxyguanosine), EC 2.4.2.4
   Deoxyguanosine + Phosphate <=> 2-Deoxy-D-ribose 1-phosphate + Guanine  (cytosol)
   Genes: MAG_RS02140 or deoD

20. Purine-nucleoside phosphorylase (Deoxyinosine), EC 2.4.2.4
   Deoxyinosine + Phosphate <=> 2-Deoxy-D-ribose 1-phosphate + Hypoxanthine  (cytosol)
   Genes: MAG_RS02140 or deoD

21. Thymidine phosphorylase, EC 2.4.2.4
   Phosphate + Thymidine <=> 2-Deoxy-D-ribose 1-phosphate + Thymine  (cytosol)
   Genes: MAG_RS02600

22. Hypoxanthine phosphoribosyltransferase (Hypoxanthine), EC 2.4.2.8
   Hypoxanthine + 5-Phospho-alpha-D-ribose 1-diphosphate => IMP + Diphosphate  (cytosol)
   Genes: hpt

23. Purine-nucleoside phosphorylase (Inosine), EC 2.4.2.15
   Inosine + Phosphate <=> Hypoxanthine + Alpha-D-Ribose 1-phosphate  (cytosol)
   Genes: MAG_RS02140 or deoD

24. Purine-nucleoside phosphorylase (Guanosine), EC 2.4.2.15
   Guanosine + Phosphate <=> Guanine + Alpha-D-Ribose 1-phosphate  (cytosol)
   Genes: MAG_RS02140 or deoD

25. Guanine phosphoribosyltransferase, EC 2.4.2.8
   Guanine + 5-Phospho-alpha-D-ribose 1-diphosphate => GMP + Diphosphate  (cytosol)
   Genes: hpt or MAG_RS03540

26. Guanylate kinase (GMP:ATP), EC 2.7.4.8
   ATP + GMP <=> ADP + GDP  (cytosol)
   Genes: gmk

27. 5'-nucleotidase (GMP), EC 3.1.3.5
   GMP + H2O => Guanosine + Phosphate  (cytosol)
   Genes: MAG_RS03010

28. Pyrimidine-nucleoside phosphorylase (uracil), EC 2.4.2.3
   Phosphate + Uridine <=> Alpha-D-Ribose 1-phosphate + Uracil  (cytosol)
   Genes: MAG_RS02600

29. Uracil phosphoribosyltransferase, EC 2.4.2.9
   5-Phospho-alpha-D-ribose 1-diphosphate + Uracil => Diphosphate + UMP  (cytosol)
   Genes: upp

30. 5'-nucleotidase (UMP), EC 3.1.3.5
   H2O + UMP => Phosphate + Uridine  (cytosol)
   Genes: MAG_RS03010

31. UMP kinase, EC 2.7.4.4
   ATP + UMP <=> ADP + UDP  (cytosol)
   Genes: pyrH or cmk

32. 5'-nucleotidase (dCMP), EC 3.1.3.89
   DCMP + H2O => Deoxycytidine + Phosphate  (cytosol)
   Genes: MAG_RS03010

33. Deoxycytidine deaminase, EC 3.5.4.5
   Deoxycytidine + H+ + H2O => Deoxyuridine + Ammonium  (cytosol)
   Genes: cdd

34. Deoxyuridine kinase (ATP:Deoxyuridine), EC 2.7.1.21
   ATP + Deoxyuridine => ADP + DUMP + H+  (cytosol)
   Genes: MAG_RS03565

35. 5'-nucleotidase (dUMP), EC 3.1.3.89
   DUMP + H2O => Deoxyuridine + Phosphate  (cytosol)
   Genes: MAG_RS03010

36. Thymidylate synthase, EC 2.1.1.45
   DUMP + 5,10-Methylenetetrahydrofolate => 7,8-Dihydrofolate + DTMP  (cytosol)
   Genes: MAG_RS00040

37. DTMP kinase, EC 2.7.4.9
   ATP + DTMP <=> ADP + DTDP  (cytosol)
   Genes: tmk

38. Nucleoside-diphosphate kinase (ATP:dTDP), EC 2.7.4.6
   ATP + DTDP <=> ADP + DTTP  (cytosol)

39. 5'-nucleotidase (dTMP), EC 3.1.3.89
   DTMP + H2O => Phosphate + Thymidine  (cytosol)
   Genes: MAG_RS03010

40. Thymidine kinase (ATP:thymidine), EC 2.7.1.21
   ATP + Thymidine => ADP + DTMP + H+  (cytosol)
   Genes: MAG_RS03565

41. Uridylate kinase (dUMP), EC 2.7.4.9
   ATP + DUMP <=> ADP + DUDP  (cytosol)
   Genes: pyrH or tmk or cmk

42. 5'-nucleotidase (CMP), EC 3.1.3.91
   CMP + H2O => Cytidine + Phosphate  (cytosol)
   Genes: MAG_RS03010

43. Cytidine deaminase, EC 3.5.4.5
   Cytidine + H+ + H2O => Ammonium + Uridine  (cytosol)
   Genes: cdd

44. 5'-nucleotidase (dAMP), EC 3.1.3.89
   DAMP + H2O => Deoxyadenosine + Phosphate  (cytosol)
   Genes: MAG_RS03010

45. Deoxyadenosine deaminase, EC 3.5.4.4
   Deoxyadenosine + H+ + H2O => Deoxyinosine + Ammonium  (cytosol)

46. 5'-nucleotidase (AMP), EC 3.1.3.5
   AMP + H2O => Adenosine + Phosphate  (cytosol)
   Genes: MAG_RS03010

47. Adenosine deaminase, EC 3.5.4.4
   Adenosine + H+ + H2O => Inosine + Ammonium  (cytosol)

48. Adenosine kinase, EC 2.7.1.74
   Adenosine + ATP => ADP + AMP + H+  (cytosol)
   Genes: MAG_RS00100 or WP_011949688.1

49. 5'-nucleotidase (dGMP), EC 3.1.3.89
   DGMP + H2O => Deoxyguanosine + Phosphate  (cytosol)
   Genes: MAG_RS03010

50. Nucleoside-triphosphatase (ITP), EC 3.6.1.5
   H2O + ITP => H+ + IDP + Phosphate  (cytosol)
   Genes: rsgA

51. Nucleoside-triphosphatase (GTP), EC 3.6.5.6
   GTP + H2O => GDP + H+ + Phosphate  (cytosol)
   Genes: rsgA

52. Nucleoside-triphosphatase (CTP), EC 3.6.1.5
   CTP + H2O => CDP + H+ + Phosphate  (cytosol)
   Genes: rsgA

53. Pyruvate kinase(2), EC 2.7.1.40
   H+ + Phosphoenolpyruvate + UDP => Pyruvate + UTP  (cytosol)

54. Pyruvate kinase(3), EC 2.7.1.40
   GDP + H+ + Phosphoenolpyruvate => GTP + Pyruvate  (cytosol)

55. Ribonucleoside-diphosphate reductase (ADP), EC 1.17.4.1
   ADP + Reduced thioredoxin => DADP + H2O + Oxidized thioredoxin  (cytosol)
   Genes: MAG_RS03780

56. Ribonucleoside-diphosphate reductase (GDP), EC 1.17.4.1
   GDP + Reduced thioredoxin => DGDP + H2O + Oxidized thioredoxin  (cytosol)
   Genes: MAG_RS03780

57. Ribonucleoside-diphosphate reductase (UDP), EC 1.17.4.1
   Reduced thioredoxin + UDP => DUDP + H2O + Oxidized thioredoxin  (cytosol)
   Genes: MAG_RS03780